Oxidoreductases: acting on the CH-CH group of donors (EC 1.3) in the metabolic network seed_Seed257313_1 of Bordetella pertussis (strain Tohama I / ATCC BAA-589 / NCTC 13251)

- 4-methyl-trans-hex-2-enoyl-ACP:NADP+ oxidoreductase (A-specific) (rxn05362): NADPH + 4-methyl-trans-hex-2-enoyl-ACP => NADP(+) + 4-methyl-hexanoyl-ACP [cytoplasm]. Genes: peg.2507. EC 1.3.1.0
- 6-methyl-trans-oct-2-enoyl-ACP:NADP+ oxidoreductase (A-specific) (rxn05366): NADPH + 6-methyl-trans-oct-2-enoyl-ACP => NADP(+) + 6-methyl-octanoyl-ACP [cytoplasm]. Genes: peg.2507. EC 1.3.1.0
- 8-methyl-trans-dec-2-enoyl-ACP:NADP+ oxidoreductase (A-specific) (rxn05370): NADPH + 8-methyl-trans-dec-2-enoyl-ACP => NADP(+) + 8-methyl-decanoyl-ACP [cytoplasm]. Genes: peg.2507. EC 1.3.1.0
- 10-methyl-trans-dodec-2-enoyl-ACP:NADP+ oxidoreductase (A-specific) (rxn05374): NADPH + 10-methyl-trans-dodec-2-enoyl-ACP => NADP(+) + 10-methyl-dodecanoyl-ACP [cytoplasm]. Genes: peg.2507. EC 1.3.1.0
- 12-methyl-trans-tetra-dec-2-enoyl-ACP:NADP+ oxidoreductase (A-specific) (rxn05378): NADPH + 12-methyl-trans-tetra-dec-2-enoyl-ACP => NADP(+) + 12-methyl-tetra-decanoyl-ACP [cytoplasm]. Genes: peg.2507. EC 1.3.1.0
- 14-methyl-trans-hexa-dec-2-enoyl-ACP:NADP+ oxidoreductase (A-specific) (rxn05382): NADPH + 14-methyl-trans-hexa-dec-2-enoyl-ACP => NADP(+) + 14-methyl-hexa-decanoyl-ACP [cytoplasm]. Genes: peg.2507. EC 1.3.1.0
- 5-methyl-trans-hex-2-enoyl-ACP:NADP+ oxidoreductase (A-specific) (rxn05387): NADPH + 5-methyl-trans-hex-2-enoyl-ACP => NADP(+) + 5-methyl-hexanoyl-ACP [cytoplasm]. Genes: peg.2507. EC 1.3.1.0
- 7-methyl-trans-oct-2-enoyl-ACP:NADP+ oxidoreductase (A-specific) (rxn05391): NADPH + 7-methyl-trans-oct-2-enoyl-ACP => NADP(+) + 7-methyl-octanoyl-ACP [cytoplasm]. Genes: peg.2507. EC 1.3.1.0
- 9-methyl-trans-dec-2-enoyl-ACP:NADP+ oxidoreductase (A-specific) (rxn05395): NADPH + 9-methyl-trans-dec-2-enoyl-ACP => NADP(+) + 9-methyl-decanoyl-ACP [cytoplasm]. Genes: peg.2507. EC 1.3.1.0
- 11-methyl-trans-dodec-2-enoyl-ACP:NADP+ oxidoreductase (A-specific) (rxn05399): NADPH + 11-methyl-trans-dodec-2-enoyl-ACP => NADP(+) + 11-methyl-dodecanoyl-ACP [cytoplasm]. Genes: peg.2507. EC 1.3.1.0
- 13-methyl-trans-tetra-dec-2-enoyl-ACP:NADP+ oxidoreductase (A-specific) (rxn05403): NADPH + 13-methyl-trans-tetra-dec-2-enoyl-ACP => NADP(+) + 13-methyl-tetra-decanoyl-ACP [cytoplasm]. Genes: peg.2507. EC 1.3.1.0
- 15-methyl-trans-hexa-dec-2-enoyl-ACP:NADP+ oxidoreductase (A-specific) (rxn05407): NADPH + 15-methyl-trans-hexa-dec-2-enoyl-ACP => NADP(+) + 15-methyl-hexa-decanoyl-ACP [cytoplasm]. Genes: peg.2507. EC 1.3.1.0
- 4-methyl-trans-pent-2-enoyl-ACP:NADP+ oxidoreductase (A-specific) (rxn05412): NADPH + 4-methyl-trans-pent-2-enoyl-ACP => NADP(+) + 4-methyl-pentanoyl-ACP [cytoplasm]. Genes: peg.2507. EC 1.3.1.0
- 6-methyl-trans-hept-2-enoyl-ACP:NADP+ oxidoreductase (A-specific) (rxn05416): NADPH + 6-methyl-trans-hept-2-enoyl-ACP => NADP(+) + 6-methyl-heptanoyl-ACP [cytoplasm]. Genes: peg.2507. EC 1.3.1.0
- 8-methyl-trans-non-2-enoyl-ACP:NADP+ oxidoreductase (A-specific) (rxn05420): NADPH + 8-methyl-trans-non-2-enoyl-ACP => NADP(+) + 8-methyl-nonanoyl-ACP [cytoplasm]. Genes: peg.2507. EC 1.3.1.0
- 10-methyl-trans-undec-2-enoyl-ACP:NADP+ oxidoreductase (A-specific) (rxn05424): NADPH + 10-methyl-trans-undec-2-enoyl-ACP => NADP(+) + 10-methyl-undecanoyl-ACP [cytoplasm]. Genes: peg.2507. EC 1.3.1.0
- 12-methyl-trans-tridec-2-enoyl-ACP:NADP+ oxidoreductase (A-specific) (rxn05428): NADPH + 12-methyl-trans-tridec-2-enoyl-ACP => NADP(+) + 12-methyl-tridecanoyl-ACP [cytoplasm]. Genes: peg.2507. EC 1.3.1.0
- 14-methyl-trans-pentadec-2-enoyl-ACP:NADP+ oxidoreductase (A-specific) (rxn05432): NADPH + 14-methyl-trans-pentadec-2-enoyl-ACP => NADP(+) + 14-methyl-pentadecanoyl-ACP [cytoplasm]. Genes: peg.2507. EC 1.3.1.0
- 4-methyl-trans-hex-2-enoyl-ACP:NAD+ oxidoreductase (A-specific) (rxn05433): NADH + 4-methyl-trans-hex-2-enoyl-ACP => NAD(+) + 4-methyl-hexanoyl-ACP [cytoplasm]. Genes: peg.2837. EC 1.3.1.0
- 6-methyl-trans-oct-2-enoyl-ACP:NAD+ oxidoreductase (A-specific) (rxn05434): NADH + 6-methyl-trans-oct-2-enoyl-ACP => NAD(+) + 6-methyl-octanoyl-ACP [cytoplasm]. Genes: peg.2837. EC 1.3.1.0
- 8-methyl-trans-dec-2-enoyl-ACP:NAD+ oxidoreductase (A-specific) (rxn05435): NADH + 8-methyl-trans-dec-2-enoyl-ACP => NAD(+) + 8-methyl-decanoyl-ACP [cytoplasm]. Genes: peg.2837. EC 1.3.1.0
- 10-methyl-trans-dodec-2-enoyl-ACP:NAD+ oxidoreductase (A-specific) (rxn05436): NADH + 10-methyl-trans-dodec-2-enoyl-ACP => NAD(+) + 10-methyl-dodecanoyl-ACP [cytoplasm]. Genes: peg.2837. EC 1.3.1.0
- 12-methyl-trans-tetra-dec-2-enoyl-ACP:NAD+ oxidoreductase (A-specific) (rxn05437): NADH + 12-methyl-trans-tetra-dec-2-enoyl-ACP => NAD(+) + 12-methyl-tetra-decanoyl-ACP [cytoplasm]. Genes: peg.2837. EC 1.3.1.0
- 14-methyl-trans-hexa-dec-2-enoyl-ACP:NAD+ oxidoreductase (A-specific) (rxn05438): NADH + 14-methyl-trans-hexa-dec-2-enoyl-ACP => NAD(+) + 14-methyl-hexa-decanoyl-ACP [cytoplasm]. Genes: peg.2837. EC 1.3.1.0
- 5-methyl-trans-hex-2-enoyl-ACP:NAD+ oxidoreductase (A-specific) (rxn05439): NADH + 5-methyl-trans-hex-2-enoyl-ACP => NAD(+) + 5-methyl-hexanoyl-ACP [cytoplasm]. Genes: peg.2837. EC 1.3.1.0
- 7-methyl-trans-oct-2-enoyl-ACP:NAD+ oxidoreductase (A-specific) (rxn05440): NADH + 7-methyl-trans-oct-2-enoyl-ACP => NAD(+) + 7-methyl-octanoyl-ACP [cytoplasm]. Genes: peg.2837. EC 1.3.1.0
- 9-methyl-trans-dec-2-enoyl-ACP:NAD+ oxidoreductase (A-specific) (rxn05441): NADH + 9-methyl-trans-dec-2-enoyl-ACP => NAD(+) + 9-methyl-decanoyl-ACP [cytoplasm]. Genes: peg.2837. EC 1.3.1.0
- 11-methyl-trans-dodec-2-enoyl-ACP:NAD+ oxidoreductase (A-specific) (rxn05442): NADH + 11-methyl-trans-dodec-2-enoyl-ACP => NAD(+) + 11-methyl-dodecanoyl-ACP [cytoplasm]. Genes: peg.2837. EC 1.3.1.0
- 13-methyl-trans-tetra-dec-2-enoyl-ACP:NAD+ oxidoreductase (A-specific) (rxn05443): NADH + 13-methyl-trans-tetra-dec-2-enoyl-ACP => NAD(+) + 13-methyl-tetra-decanoyl-ACP [cytoplasm]. Genes: peg.2837. EC 1.3.1.0
- 15-methyl-trans-hexa-dec-2-enoyl-ACP:NAD+ oxidoreductase (A-specific) (rxn05444): NADH + 15-methyl-trans-hexa-dec-2-enoyl-ACP => NAD(+) + 15-methyl-hexa-decanoyl-ACP [cytoplasm]. Genes: peg.2837. EC 1.3.1.0
- 4-methyl-trans-pent-2-enoyl-ACP:NAD+ oxidoreductase (A-specific) (rxn05445): NADH + 4-methyl-trans-pent-2-enoyl-ACP => NAD(+) + 4-methyl-pentanoyl-ACP [cytoplasm]. Genes: peg.2837. EC 1.3.1.0
- 6-methyl-trans-hept-2-enoyl-ACP:NAD+ oxidoreductase (A-specific) (rxn05446): NADH + 6-methyl-trans-hept-2-enoyl-ACP => NAD(+) + 6-methyl-heptanoyl-ACP [cytoplasm]. Genes: peg.2837. EC 1.3.1.0
- 8-methyl-trans-non-2-enoyl-ACP:NAD+ oxidoreductase (A-specific) (rxn05447): NADH + 8-methyl-trans-non-2-enoyl-ACP => NAD(+) + 8-methyl-nonanoyl-ACP [cytoplasm]. Genes: peg.2837. EC 1.3.1.0
- 10-methyl-trans-undec-2-enoyl-ACP:NAD+ oxidoreductase (A-specific) (rxn05448): NADH + 10-methyl-trans-undec-2-enoyl-ACP => NAD(+) + 10-methyl-undecanoyl-ACP [cytoplasm]. Genes: peg.2837. EC 1.3.1.0
- 12-methyl-trans-tridec-2-enoyl-ACP:NAD+ oxidoreductase (A-specific) (rxn05449): NADH + 12-methyl-trans-tridec-2-enoyl-ACP => NAD(+) + 12-methyl-tridecanoyl-ACP [cytoplasm]. Genes: peg.2837. EC 1.3.1.0
- 14-methyl-trans-pentadec-2-enoyl-ACP:NAD+ oxidoreductase (A-specific) (rxn05450): NADH + 14-methyl-trans-pentadec-2-enoyl-ACP => NAD(+) + 14-methyl-pentadecanoyl-ACP [cytoplasm]. Genes: peg.2837. EC 1.3.1.0
- Octodecanoyl-ACP:NADP+ oxidoreductase (A-specific) (rxn05463): NADPH + trans-Octodec-2-enoyl-ACP => NADP(+) + Octodecanoyl-ACP [cytoplasm]. Genes: peg.2507. EC 1.3.1.0
- trans-Octodec-2-enoyl-ACP:NAD+ oxidoreductase (A-specific) (rxn05464): NADH + trans-Octodec-2-enoyl-ACP => NAD(+) + Octodecanoyl-ACP [cytoplasm]. Genes: peg.2837. EC 1.3.1.0
- Prephenate:NAD+ oxidoreductase(decarboxylating) (rxn01268): NAD(+) + prephenate => NADH + CO2 + 3-(4-hydroxyphenyl)pyruvate [cytoplasm]. Genes: peg.827. EC 1.3.1.12
- Prephenate:NADP+ oxidoreductase(decarboxylating) (rxn01269): NADP(+) + prephenate => NADPH + CO2 + 3-(4-hydroxyphenyl)pyruvate [cytoplasm]. Genes: peg.827. EC 1.3.1.13
- Butyryl-[acyl-carrier protein]:malonyl-CoA C-acyltransferase(decarboxylating, oxoacyl- and enoyl-reducing) (rxn05322): NADH + trans-but-2-enoyl-[acp] => NAD(+) + Butyryl-ACP [cytoplasm]. Genes: peg.2837. EC 1.3.1.9, 2.3.1.86
- Butyryl-[acyl-carrier protein]:malonyl-CoA C-acyltransferase(decarboxylating, oxoacyl- and enoyl-reducing and thioester-hydrolysing) (rxn05353): NADPH + trans-but-2-enoyl-[acp] => NADP(+) + Butyryl-ACP [cytoplasm]. Genes: peg.2507. EC 1.3.1.10
- Dodecanoyl-[acyl-carrier protein]:malonyl-CoA C-acyltransferase(decarboxylating, oxoacyl- and enoyl-reducing) (rxn05324): NADH + trans-Dodec-2-enoyl-[acp] => NAD(+) + Dodecanoyl-ACP [cytoplasm]. Genes: peg.2837. EC 1.3.1.9, 2.3.1.86
- Dodecanoyl-[acyl-carrier protein]: malonyl-CoA C-acyltransferase(decarboxylating, oxoacyl- and enoyl-reducing and thioester-hydrolysing) (rxn05355): NADPH + trans-Dodec-2-enoyl-[acp] => NADP(+) + Dodecanoyl-ACP [cytoplasm]. Genes: peg.2507. EC 1.3.1.10, 1.3.1.39, 2.3.1.85, 2.3.1.86
- Hexanoyl-[acyl-carrier protein]:malonyl-CoA C-acyltransferase(decarboxylating, oxoacyl- and enoyl-reducing) (rxn05326): NADH + (2E)-Hexenoyl-[acp] => NAD(+) + Hexanoyl-ACP [cytoplasm]. Genes: peg.2837. EC 1.3.1.9, 2.3.1.86
- Hexanoyl-[acyl-carrier protein]:oxoacyl- and enoyl-reducing and thioester-hydrolysing) (rxn05357): NADPH + (2E)-Hexenoyl-[acp] => NADP(+) + Hexanoyl-ACP [cytoplasm]. Genes: peg.2507. EC 1.3.1.10, 1.3.1.39, 2.3.1.85
- Octanoyl-[acyl-carrier protein]:malonyl-CoA C-acyltransferase(decarboxylating, oxoacyl- and enoyl-reducing) (rxn05325): NADH + (2E)-Octenoyl-[acp] => NAD(+) + Octanoyl-ACP [cytoplasm]. Genes: peg.2837. EC 1.3.1.9, 2.3.1.86
- Octanoyl-[acyl-carrier protein]:malonyl-CoA C-acyltransferase(decarboxylating, oxoacyl- and enoyl-reducing and thioester-hydrolysing) (rxn05352): NADPH + (2E)-Octenoyl-[acp] => NADP(+) + Octanoyl-ACP [cytoplasm]. Genes: peg.2507. EC 1.3.1.10, 1.3.1.39, 2.3.1.85
- Decanoyl-[acyl-carrier protein]:malonyl-CoA C-acyltransferase(decarboxylating, oxoacyl- and enoyl-reducing) (rxn05327): NADH + trans-Dec-2-enoyl-[acp] => NAD(+) + Decanoyl-ACP [cytoplasm]. Genes: peg.2837. EC 1.3.1.9, 2.3.1.86
- Decanoyl-[acyl-carrier protein]:malonyl-CoA C-acyltransferase(decarboxylating, oxoacyl- and enoyl-reducing and thioester-hydrolysing) (rxn05356): NADPH + trans-Dec-2-enoyl-[acp] => NADP(+) + Decanoyl-ACP [cytoplasm]. Genes: peg.2507. EC 1.3.1.10, 2.3.1.85
- Tetradecanoyl-[acyl-carrier protein]:malonyl-CoA C-acyltransferase(decarboxylating, oxoacyl- and enoyl-reducing) (rxn05323): NADH + (2E)-Tetradecenoyl-[acp] => NAD(+) + myristoyl-[acyl-carrier protein] [cytoplasm]. Genes: peg.2837. EC 1.3.1.9, 2.3.1.86
- Tetradecanoyl-[acyl-carrier protein]:malonyl-CoA C-acyltransferase(decarboxylating, oxoacyl- and enoyl-reducing and thioester-hydrolysing) (rxn05351): NADPH + (2E)-Tetradecenoyl-[acp] => NADP(+) + myristoyl-[acyl-carrier protein] [cytoplasm]. Genes: peg.2507. EC 1.3.1.10, 2.3.1.85
- Hexadecanoyl-[acyl-carrier protein]:malonyl-CoA C-acyltransferase(decarboxylating, oxoacyl- and enoyl-reducing) (rxn05328): NADH + trans-Hexadec-2-enoyl-[acp] => NAD(+) + palmitoyl-[acyl-carrier protein] [cytoplasm]. Genes: peg.2837. EC 1.3.1.9
- Hexadecanoyl-[acyl-carrier protein:malonyl-CoA C-acyltransferase(decarboxylating, oxoacyl- and enoyl-reducing and thioester-hydrolysing) (rxn05354): NADPH + trans-Hexadec-2-enoyl-[acp] => NADP(+) + palmitoyl-[acyl-carrier protein] [cytoplasm]. Genes: peg.2507. EC 1.3.1.10, 1.3.1.104, 1.3.1.39, 2.3.1.85
- trans-2-hexenoyl-CoA  reductase (NAD+) (rxn10010): (2E)-hexenoyl-CoA + NADH + H(+) => hexanoyl-CoA + NAD(+) [cytoplasm]. Genes: peg.3485 or peg.568 or peg.2919 or peg.3484 or peg.3764. EC 1.3.1.44
- UDP-N-acetylmuramate:NADP+ oxidoreductase (rxn02285): NADPH + H(+) + UDP-N-acetyl-3-O-(1-carboxyvinyl)-alpha-D-glucosamine => UDP-N-acetyl-alpha-D-muramate + NADP(+) [cytoplasm]. Genes: peg.2211. EC 1.3.1.98
- acyl-CoA dehydrogenase (octanoyl-CoA) (rxn10011): (2E)-octenoyl-CoA + NADH + H(+) => octanoyl-CoA + NAD(+) [cytoplasm]. Genes: peg.3485 or peg.568 or peg.2919 or peg.3484 or peg.3764. EC 1.3.99.3
- acyl-CoA dehydrogenase (dodecanoyl-CoA) (rxn10013): (2E)-dodecenoyl-CoA + NADH + H(+) => dodecanoyl-CoA + NAD(+) [cytoplasm]. Genes: peg.3485 or peg.568 or peg.2919 or peg.3484 or peg.3764. EC 1.3.1.9
- acyl-CoA dehydrogenase (tetradecanoyl-CoA) (rxn10014): (2E)-tetradecenoyl-CoA + NADH + H(+) => tetradecanoyl-CoA + NAD(+) [cytoplasm]. Genes: peg.3485 or peg.568 or peg.2919 or peg.3484 or peg.3764. EC 1.3.99.3
- acyl-CoA dehydrogenase (hexadecanoyl-CoA) (rxn05732): (2E)-hexadecenoyl-CoA + NADH + H(+) => hexadecanoyl-CoA + NAD(+) [cytoplasm]. Genes: peg.3485 or peg.568 or peg.2919 or peg.3484 or peg.3764. EC 1.3.1.38
- isobutyryl-CoA dehydrogenase (rxn01924): 2-methylpropanoyl-CoA + FAD <=> 2-methylpropenoyl-CoA + FADH2 + 2 H(+) [cytoplasm]. Genes: peg.1265. EC 1.3.8, 1.3.8.-, 1.3.99, 1.3.99.12
- (S)-2-methylbutanoyl-CoA:oxygen 2,3-oxidoreductase (rxn02268): 2 (2S)-2-methylbutanoyl-CoA + O2 => 2 (2E)-2-methylbut-2-enoyl-CoA + 2 H2O [cytoplasm]. Genes: peg.3485 or peg.568 or peg.2919 or peg.3484 or peg.3764. EC 1.3.99.2
- 3-methylbutanoyl-CoA:(acceptor) 2,3-oxidoreductase (rxn02866): 3-methylbut-2-enoyl-CoA + FADH2 + 2 H(+) <=> 3-methylbutanoyl-CoA + FAD [cytoplasm]. Genes: peg.3485. EC 1.3.8.4
- Succinate:(acceptor) oxidoreductase (rxn00288): FADH2 + 2 H(+) + fumarate <=> FAD + succinate [cytoplasm]. Genes: peg.2336 or (peg.2070 and peg.2071 and peg.2072 and peg.2073). EC 1.3.5.1
- protoporphyrinogen-IX:oxygen oxidoreductase (rxn02304): 2 Protoporphyrin + 6 H2O <=> 2 protoporphyrinogen IX + 3 O2 [cytoplasm]. EC 1.3.3.4
- S-Adenosyl-L-methionine:uroporphyrin-III C-methyltransferase (rxn02774): NADH + H(+) + sirohydrochlorin <=> NAD(+) + Precorrin 2 [cytoplasm]. Genes: peg.918. EC 1.3.1.76
- Butanoyl-CoA:(acceptor) 2,3-oxidoreductase (rxn00868): NADH + (2E)-butenoyl-CoA + H(+) => butanoyl-CoA + NAD(+) [cytoplasm]. Genes: peg.3485 or peg.568 or peg.2919 or peg.3484 or peg.3764. EC 1.3.1.44, 1.3.1.9
- Branched-chain acyl-CoA dehydrogenase (rxn02270): FADH2 + (2E)-2-methylbut-2-enoyl-CoA + 2 H(+) <=> FAD + (2S)-2-methylbutanoyl-CoA [cytoplasm]. Genes: peg.1265. EC 1.3.99.12, 1.3.99.3
- (S)-dihydroorotate:quinone oxidoreductase (rxn08335): ubiquinone-8 + (S)-dihydroorotate => ubiquinol-8 + orotate [cytoplasm]. Genes: peg.3038. EC 1.3.5.2
- fumarate reductase complex (i.e. FRD, involved in anaerobic respiration, repressed in aerobic respiration) (rxn09272): ubiquinol-8 + fumarate <=> ubiquinone-8 + succinate [cytoplasm]. Genes: (peg.2070 and peg.2071 and peg.2072 and peg.2073) or (peg.2070 and peg.2071 and peg.2072 and peg.2073 and peg.2336). EC 1.3.5.1
- Butanoyl-CoA:oxygen 2-oxidoreductase (rxn00872): butanoyl-CoA + FAD <=> FADH2 + (2E)-butenoyl-CoA + 2 H(+) [cytoplasm]. Genes: peg.3485. EC 1.3.8.7, 1.3.8.1
- dihydroorotic acid (menaquinone-8) (rxn08336): (S)-dihydroorotate + menaquinone-8 => menaquinol-8 + orotate [cytoplasm]. Genes: peg.3038. EC 1.3.3.1
- fumarate reductase (rxn08527): menaquinol-8 + fumarate <=> menaquinone-8 + succinate [cytoplasm]. Genes: (peg.2070 and peg.2071 and peg.2072 and peg.2073) or (peg.2070 and peg.2071 and peg.2072 and peg.2073 and peg.2336). EC 1.3.99.1
- Coproporphyrinogen:oxygen oxidoreductase(decarboxylating) (rxn02303): 2 CO2 + protoporphyrinogen IX + 2 H2O <=> 2 H(+) + O2 + coproporphyrinogen III [cytoplasm]. Genes: peg.2022. EC 1.3.3.3
- (S)-dihydroorotate:fumarate oxidoreductase (rxn01360): (S)-dihydroorotate + O2 => orotate + H2O2 [cytoplasm]. Genes: peg.3038. EC 1.3.98.1
- fumarate reductase (rxn08528): 2-demethylmenaquinone-8 + succinate <=> 2-demethylmenaquinol-8 + fumarate [cytoplasm]. Genes: (peg.2070 and peg.2071 and peg.2072 and peg.2073) or (peg.2070 and peg.2071 and peg.2072 and peg.2073 and peg.2336). EC 1.3.99.1
